Organism: Mus musculus
Source: Rat Genome Database disease ontology annotations
Evidence codes: ISO sequence orthology

Genes annotated directly (1):
- Scd3 (stearoyl-coenzyme A desaturase 3): ISO from OMIM

Disease: autosomal dominant nonsyndromic deafness 79
An autosomal dominant nonsyndromic deafness that has material basis in heterozygous mutation in the SCD5 gene on chromosome 4q21.22.
Identifier: DOID:0112160
Synonyms: autosomal dominant deafness 79; DFNA79; HEARING LOSS, AUTOSOMAL DOMINANT 79
Parent terms: is a autosomal dominant nonsyndromic deafness
